Organism: Bradyrhizobium stylosanthis. Proteins placed by automatic annotation (unreviewed entries).

Sub-pathway: carbamoyl phosphate from L-arginine
Step 1 of 2: arginine deiminase (EC 3.5.3.6). Genes: arcA (FBZ96_10444, A0A560DPP2)
  L-arginine + H2O = L-citrulline + NH4(+) [RHEA:19597]

Pathway: L-arginine degradation via ADI pathway (amino-acid degradation) in Bradyrhizobium stylosanthis.
